A KEGG organism pathway
Organism: Devosia rhizosphaerae (Prokaryotes > Bacteria > Alphaproteobacteria > Devosia)
Genes are placed on KEGG's reference pathway by orthology. The organism may not use every step.
Only part of this genome's gene assignments is listed here.

## Reactions
- UDP-N-acetyl-alpha-D-glucosamine => UDP-N-acetyl-3-(1-carboxyvinyl)-D-glucosamine. Phosphoenolpyruvate + UDP-N-acetyl-alpha-D-glucosamine <=> UDP-N-acetyl-3-(1-carboxyvinyl)-D-glucosamine + Orthophosphate (R00660, EC 2.5.1.7). Catalysed by UDP-N-acetylglucosamine 1-carboxyvinyltransferase: murA (QOV41_17110).
- UDP-N-acetyl-3-(1-carboxyvinyl)-D-glucosamine => UDP-N-acetylmuramate. UDP-N-acetylmuramate + NAD+ <=> UDP-N-acetyl-3-(1-carboxyvinyl)-D-glucosamine + NADH + H+ (R03191, EC 1.3.1.98). Catalysed by UDP-N-acetylmuramate dehydrogenase: murB (QOV41_14765).
- UDP-N-acetylmuramate => UDP-N-acetylmuramoyl-L-alanine. ATP + UDP-N-acetylmuramate + L-Alanine <=> ADP + Orthophosphate + UDP-N-acetylmuramoyl-L-alanine (R03193, EC 6.3.2.8). Catalysed by UDP-N-acetylmuramate--alanine ligase: murC (QOV41_07085).
- UDP-N-acetylmuramoyl-L-alanyl-gamma-D-glutamyl-L-lysine + D-Alanyl-D-alanine => UDPMurNAc(oyl-L-Ala-D-gamma-Glu-L-Lys-D-Ala-D-Ala). ATP + UDP-N-acetylmuramoyl-L-alanyl-gamma-D-glutamyl-L-lysine + D-Alanyl-D-alanine <=> ADP + Orthophosphate + UDPMurNAc(oyl-L-Ala-D-gamma-Glu-L-Lys-D-Ala-D-Ala) (R04573, EC 6.3.2.10). Catalysed by UDP-N-acetylmuramoyl-tripeptide--D-alanyl-D-alanine ligase: murF (QOV41_07065).
- UDPMurNAc(oyl-L-Ala-D-gamma-Glu-L-Lys-D-Ala-D-Ala) + di-trans,poly-cis-Undecaprenyl phosphate => MurAc(oyl-L-Ala-D-gamma-Glu-L-Lys-D-Ala-D-Ala)-diphospho-undecaprenol. UDPMurNAc(oyl-L-Ala-D-gamma-Glu-L-Lys-D-Ala-D-Ala) + di-trans,poly-cis-Undecaprenyl phosphate <=> UMP + MurAc(oyl-L-Ala-D-gamma-Glu-L-Lys-D-Ala-D-Ala)-diphospho-undecaprenol (R05629, EC 2.7.8.13). Catalysed by phospho-N-acetylmuramoyl-pentapeptide-transferase: mraY (QOV41_07070).
- MurAc(oyl-L-Ala-D-gamma-Glu-L-Lys-D-Ala-D-Ala)-diphospho-undecaprenol => Undecaprenyl-diphospho-N-acetylmuramoyl-(N-acetylglucosamine)-L-alanyl-gamma-D-glutamyl-L-lysyl-D-alanyl-D-alanine. MurAc(oyl-L-Ala-D-gamma-Glu-L-Lys-D-Ala-D-Ala)-diphospho-undecaprenol + UDP-N-acetyl-alpha-D-glucosamine <=> Undecaprenyl-diphospho-N-acetylmuramoyl-(N-acetylglucosamine)-L-alanyl-gamma-D-glutamyl-L-lysyl-D-alanyl-D-alanine + UDP (R05662, EC 2.4.1.227). Catalysed by UDP-N-acetylglucosamine--N-acetylmuramyl-(pentapeptide) pyrophosphoryl-undecaprenol N-acetylglucosamine transferase: murG (QOV41_07080).
- UDP-N-acetylmuramoyl-L-alanyl-gamma-D-glutamyl-meso-2,6-diaminopimelate + D-Alanyl-D-alanine => UDP-N-acetylmuramoyl-L-alanyl-D-glutamyl-6-carboxy-L-lysyl-D-alanyl-D-alanine. ATP + UDP-N-acetylmuramoyl-L-alanyl-gamma-D-glutamyl-meso-2,6-diaminopimelate + D-Alanyl-D-alanine <=> ADP + Orthophosphate + UDP-N-acetylmuramoyl-L-alanyl-D-glutamyl-6-carboxy-L-lysyl-D-alanyl-D-alanine (R04617, EC 6.3.2.10). Catalysed by UDP-N-acetylmuramoyl-tripeptide--D-alanyl-D-alanine ligase: murF.
- UDP-N-acetylmuramoyl-L-alanyl-D-glutamyl-6-carboxy-L-lysyl-D-alanyl-D-alanine + di-trans,poly-cis-Undecaprenyl phosphate => Undecaprenyl-diphospho-N-acetylmuramoyl-L-alanyl-D-glutamyl-meso-2,6-diaminopimeloyl-D-alanyl-D-alanine. UDP-N-acetylmuramoyl-L-alanyl-D-glutamyl-6-carboxy-L-lysyl-D-alanyl-D-alanine + di-trans,poly-cis-Undecaprenyl phosphate <=> UMP + Undecaprenyl-diphospho-N-acetylmuramoyl-L-alanyl-D-glutamyl-meso-2,6-diaminopimeloyl-D-alanyl-D-alanine (R05630, EC 2.7.8.13). Catalysed by phospho-N-acetylmuramoyl-pentapeptide-transferase: mraY.
- Undecaprenyl-diphospho-N-acetylmuramoyl-L-alanyl-D-glutamyl-meso-2,6-diaminopimeloyl-D-alanyl-D-alanine => Undecaprenyl-diphospho-N-acetylmuramoyl-(N-acetylglucosamine)-L-alanyl-D-glutamyl-meso-2,6-diaminopimeloyl-D-alanyl-D-alanine. Undecaprenyl-diphospho-N-acetylmuramoyl-L-alanyl-D-glutamyl-meso-2,6-diaminopimeloyl-D-alanyl-D-alanine + UDP-N-acetyl-alpha-D-glucosamine <=> Undecaprenyl-diphospho-N-acetylmuramoyl-(N-acetylglucosamine)-L-alanyl-D-glutamyl-meso-2,6-diaminopimeloyl-D-alanyl-D-alanine + UDP (R05032, EC 2.4.1.227). Catalysed by UDP-N-acetylglucosamine--N-acetylmuramyl-(pentapeptide) pyrophosphoryl-undecaprenol N-acetylglucosamine transferase: murG.
- UDP-N-acetylmuramoyl-L-alanine => UDP-N-acetyl-alpha-D-muramoyl-L-alanyl-L-glutamate. ATP + UDP-N-acetylmuramoyl-L-alanine + L-Glutamate <=> ADP + Orthophosphate + UDP-N-acetyl-alpha-D-muramoyl-L-alanyl-L-glutamate (R12272, EC 6.3.2.53). Catalysed by UDP-N-acetylmuramoyl-L-alanine---L-glutamate ligase: murD (QOV41_05620).
- UDP-N-acetyl-alpha-D-muramoyl-L-alanyl-L-glutamate => UDP-N-acetylmuramoyl-L-alanyl-D-glutamate. ATP + UDP-N-acetyl-alpha-D-muramoyl-L-alanyl-L-glutamate + H2O <=> AMP + Diphosphate + UDP-N-acetylmuramoyl-L-alanyl-D-glutamate (R12271, EC 5.1.1.23). Catalysed by UDP-N-acetyl-alpha-D-muramoyl-L-alanyl-L-glutamate epimerase: QOV41_05625.
- UDP-N-acetyl-3-(1-carboxyvinyl)-D-glucosamine => UDP-N-acetylmuramate. UDP-N-acetylmuramate + NADP+ <=> UDP-N-acetyl-3-(1-carboxyvinyl)-D-glucosamine + NADPH + H+ (R03192, EC 1.3.1.98). Catalysed by UDP-N-acetylmuramate dehydrogenase: murB.
- di-trans,poly-cis-Undecaprenyl diphosphate => di-trans,poly-cis-Undecaprenyl phosphate. di-trans,poly-cis-Undecaprenyl diphosphate + H2O <=> di-trans,poly-cis-Undecaprenyl phosphate + Orthophosphate (R05627, EC 3.6.1.27). Catalysed by undecaprenyl-diphosphatase: QOV41_00235.

## Other genes on the map
- QOV41_02155: transglycosylase domain-containing protein [K03814; EC 2.4.99.28]

The pathway described above: Peptidoglycan biosynthesis - Devosia rhizosphaerae
KEGG pathway dri00550
Class: Metabolism > Glycan biosynthesis and metabolism
